Organism: Helianthus annuus
Source: MapMan bin assignment (PLAZA 5.0)

Component GatA (1):
HanXRQChr13g0387351

Component GatB (1):
HanXRQChr01g0023061

Component GatC (1):
HanXRQChr17g0538891

MapMan bin: Protein biosynthesis > aminoacyl-tRNA synthetase activities > glutamyl-tRNA-dependent amidotransferase complex
Identifier: 17.2.8
Parent bin: Protein biosynthesis > aminoacyl-tRNA synthetase activities
Child terms with annotated genes: Protein biosynthesis > aminoacyl-tRNA synthetase activities > glutamyl-tRNA-dependent amidotransferase complex > component GatA (1); Protein biosynthesis > aminoacyl-tRNA synthetase activities > glutamyl-tRNA-dependent amidotransferase complex > component GatB (1); Protein biosynthesis > aminoacyl-tRNA synthetase activities > glutamyl-tRNA-dependent amidotransferase complex > component GatC (1)
